One subsystem of AGORA2 Kandleria vitulina DSM 20405, a genome-scale metabolic model of Kandleria vitulina DSM 20405, version 2.01: 18 reactions and 2 genes.
Reactions are grouped by the subsystem they have in other AGORA2 strains.

- L-alanyl-L-aspartate + H2O ⇌ L-alanine + L-aspartate in the cytoplasm. Hydrolysis of L-alanyl-L-aspartate (EC 3.4.11.23), encoded by g.241318.CDS.1455 or g.241318.CDS.828.
- L-alanyl-L-glutamine + H2O ⇌ L-alanine + L-glutamine in the cytoplasm. Hydrolysis of L-alanyl-L-glutamine (EC 3.4.11.23), encoded by g.241318.CDS.1455 or g.241318.CDS.828.
- L-alanyl-L-glutamate + H2O ⇌ L-alanine + L-glutamate in the cytoplasm. Hydrolysis of L-alanyl-L-glutamate (EC 3.4.11.23), encoded by g.241318.CDS.1455 or g.241318.CDS.828.
- L-alanylglycine + H2O ⇌ L-alanine + Glycine in the cytoplasm. Hydrolysis of L-alanylglycine (EC 3.4.11.23), encoded by g.241318.CDS.1455 or g.241318.CDS.828.
- L-alanyl-L-histidine + H2O ⇌ L-alanine + L-histidine in the cytoplasm. Hydrolysis of L-alanyl-L-histidine (EC 3.4.11.23), encoded by g.241318.CDS.1455 or g.241318.CDS.828.
- L-alanyl-L-leucine + H2O ⇌ L-alanine + L-leucine in the cytoplasm. Hydrolysis of L-alanyl-L-leucine (EC 3.4.11.23), encoded by g.241318.CDS.1455 or g.241318.CDS.828.
- L-alanyl-L-threonine + H2O ⇌ L-alanine + L-threonine in the cytoplasm. Hydrolysis of L-alanyl-L-threonine (EC 3.4.11.23), encoded by g.241318.CDS.1455 or g.241318.CDS.828.
- H2O + L-methionyl-L-alanine ⇌ L-alanine + L-methionine in the cytoplasm. Hydrolysis of L-methionyl-L-alanine (EC 3.4.11.23), encoded by g.241318.CDS.1455 or g.241318.CDS.828.
- Glycyl-L-methionine + H2O ⇌ Glycine + L-methionine in the cytoplasm. Hydrolysis of Glycyl-L-methionine (EC 3.4.11.23), encoded by g.241318.CDS.1455 or g.241318.CDS.828.
- Glycyl-L-asparagine + H2O ⇌ L-asparagine + Glycine in the cytoplasm. Hydrolysis of Glycyl-L-asparagine (EC 3.4.11.23), encoded by g.241318.CDS.1455 or g.241318.CDS.828.
- Glycyl-L-aspartate + H2O ⇌ L-aspartate + Glycine in the cytoplasm. Hydrolysis of Glycyl-L-aspartate (EC 3.4.11.23), encoded by g.241318.CDS.1455 or g.241318.CDS.828.
- Glycyl-L-glutamine + H2O ⇌ L-glutamine + Glycine in the cytoplasm. Hydrolysis of Glycyl-L-glutamine (EC 3.4.11.23), encoded by g.241318.CDS.1455 or g.241318.CDS.828.
- Glycyl-L-glutamate + H2O ⇌ L-glutamate + Glycine in the cytoplasm. Hydrolysis of Glycyl-L-glutamate (EC 3.4.11.23), encoded by g.241318.CDS.1455 or g.241318.CDS.828.
- Glycylleucine + H2O ⇌ Glycine + L-leucine in the cytoplasm. Hydrolysis of Glycylleucine (EC 3.4.11.2), encoded by g.241318.CDS.1455 or g.241318.CDS.828.
- Glycylphenylalanine + H2O ⇌ Glycine + L-phenylalanine in the cytoplasm. Hydrolysis of Glycylphenylalanine (EC 3.4.11.2), encoded by g.241318.CDS.1455 or g.241318.CDS.828.
- Glycylproline + H2O ⇌ Glycine + L-proline in the cytoplasm. Hydrolysis of Prolylglycine (EC 3.4.13.18), encoded by g.241318.CDS.1455 or g.241318.CDS.828.
- Glycyl-L-tyrosine + H2O ⇌ Glycine + L-tyrosine in the cytoplasm. Hydrolysis of Glycyl-L-tyrosine (EC 3.4.11.23), encoded by g.241318.CDS.1455 or g.241318.CDS.828.
- Gly-Cys + H2O → L-cysteine + Glycine in the cytoplasm. Gly-Cys aminopeptidase, encoded by g.241318.CDS.1455 or g.241318.CDS.828.

Genes: g.241318.CDS.1455, g.241318.CDS.828

Subsystem: Peptide metabolism